L-serine biosynthesis in Novacetimonas maltaceti

Class: Amino-acid biosynthesis. Proteins placed by automatic annotation (unreviewed entries).

Sub-pathway: L-serine from 3-phospho-D-glycerate
Step 1 of 3: phosphoglycerate dehydrogenase (EC 1.1.1.95); 2-oxoglutarate reductase (EC 1.1.1.399). Genes: serA (KMAL_01790, A0A2S3W5Y4)
  (2R)-3-phosphoglycerate + NAD(+) = 3-phosphooxypyruvate + NADH + H(+) [RHEA:12641]
  (R)-2-hydroxyglutarate + NAD(+) = 2-oxoglutarate + NADH + H(+) [RHEA:49612]
Step 2 of 3: phosphoserine transaminase (EC 2.6.1.52). Genes: KMAL_08270 (A0A2S3W3K2)
  O-phospho-L-serine + 2-oxoglutarate = 3-phosphooxypyruvate + L-glutamate [RHEA:14329]
Step 3 of 3: phosphoserine phosphatase (EC 3.1.3.3). Genes: serB (KMAL_15660, A0A2S3W2S4)
  O-phospho-L-serine + H2O = L-serine + phosphate [RHEA:21208]
  O-phospho-D-serine + H2O = D-serine + phosphate [RHEA:24873]
